D-galactose detoxification

Organism: Zea mays CML228
Source: MaizeGDB_E2P2_CML228 E2P2 pathway table (computationally predicted pathway/genome database)

Reactions in order:
1. α-D-galactopyranose + ATP => H+ + α-D-galactose 1-phosphate + ADP (EC 2.7.1.6; GALACTOKIN-RXN)
   enzyme: galactokinase, encoded by Zm00022ab064000
2. H+ + α-D-galactose 1-phosphate + UTP => UDP-α-D-galactose + diphosphate (EC 2.7.7.10, 2.7.7.64; UTPHEXPURIDYLYLTRANS-RXN)
   enzyme: UTP--hexose-1-phosphate uridylyltransferase, encoded by Zm00022ab230150, Zm00022ab277960
3. UDP-α-D-galactose <=> UDP-α-D-glucose (EC 5.1.3.2; UDPGLUCEPIM-RXN)
   enzyme: UDP-glucose 4-epimerase, encoded by Zm00022ab016810, Zm00022ab043100, Zm00022ab098850, Zm00022ab315490, Zm00022ab325250

Genes (8): Zm00022ab064000, Zm00022ab230150, Zm00022ab277960, Zm00022ab016810, Zm00022ab043100, Zm00022ab098850, Zm00022ab315490, Zm00022ab325250

Identifier: PWY-3821
Synonyms: UDP-D-galatose biosynthesis (from D-galactose)
Pathway class: Detoxification
Linked pathways: UDP-α-D-glucose -> UDP-α-D-xylose biosynthesis -> sucrose biosynthesis I (from photosynthesis)
Evidence in the reference record: computational

Summary (from the reference record of this pathway):
Even at low concentrations, free galactose and its derivatives are toxic to plants. This has been shown to be due to the inhibition of incorporation of glucose into cellulose, which in turns results in an inhibition of elongation of growth. However the molecular basis galactose toxicity is unclear. Feeding inhibitory concentrations of external galactose to intact roots is linked to an increase in galactose-1-phosphate but a decrease of UDP-galactose. It was shown that galactose-1-phosphate can act as a competitive inhibitor of UTP:glucose-1-phosphate uridyl transferase thereby inhibiting the formation of UDP-glucose, a precursor of cellulose biosynthesis (note that it was subsequently argued that the concentration of galactose-1-phosphate used in the experiment is unlikely to be physiological [PMID 9225860]. Other studies using galactose-resistant cell lines offered UDP-galactose as the main toxic metabolite (resistant lines were characterized by increased levels of UDP-galactose-4-epimerase). Irrespective of the exact mode of toxicity, plants must exercise a tight control over the levels of free galactose and its phosphorylated derivatives. Although galactose degradation is often understood to occur via the transfer of the UDP moiety of UDP-glucose to galactose-1-phosphate to form UDP-galactose (Leloir pathway, see galactose degradation I (Leloir pathway)), the degradation of galactose has also been shown in plants to occur via the conversion of galactose-1-phosphate to UDP-galactose by an uridyltransferase using UTP as uridine diphosphate source. The uridylation of galactose-1-phosphate is followed by the epimerization of UDP-galactose into UDP-glucose which is thought to play a central role as 'branch point' metabolite (formation of glucose-1-phosphate for energy needs, synthesis of transportable sucrose, or cell-wall synthesis in developing seedlings).
